Isopentenyl diphosphate biosynthesis via mevalonate pathway in Tilletiaria anomala UBC 951

Class: Isoprenoid biosynthesis. Proteins placed by automatic annotation (unreviewed entries).

Sub-pathway: isopentenyl diphosphate from (R)-mevalonate
Step 1 of 3: mevalonate kinase (EC 2.7.1.36). Genes: K437DRAFT_276585 (A0A066VEY3)
  (R)-mevalonate + ATP = (R)-5-phosphomevalonate + ADP + H(+) [RHEA:17065]
Step 3 of 3: diphosphomevalonate decarboxylase (EC 4.1.1.33). Genes: K437DRAFT_291103 (A0A066VX79)
  (R)-5-diphosphomevalonate + ATP = isopentenyl diphosphate + ADP + CO2 + phosphate [RHEA:23732]

Not placed at a step:
Other members. Genes: K437DRAFT_258190 (A0A066VJC4)
